Phosphatidylethanolamine biosynthesis in Pseudonaja textilis

Class: Phospholipid metabolism. Proteins placed by automatic annotation (unreviewed entries).

Sub-pathway: phosphatidylethanolamine from CDP-diacylglycerol
Step 2 of 2: phosphatidylserine decarboxylase (EC 4.1.1.65). Genes: PISD (A0A670ZXT3)
  a 1,2-diacyl-sn-glycero-3-phospho-L-serine + H(+) = a 1,2-diacyl-sn-glycero-3-phosphoethanolamine + CO2 [RHEA:20828]

Not placed at a step:
Other members. Genes: PCYT2 (A0A670Y590)
